Organism: Cenchrus purpureus
Source: MapMan bin assignment (PLAZA 5.0)

Lysophospholipase (12):
GWHGAORA005816, GWHGAORA017511, GWHGAORA017516, GWHGAORA017517, GWHGAORA028154, GWHGAORA031951, GWHGAORA049996, GWHGAORA052908, GWHGAORA053014, GWHGAORA053796, GWHGAORA053811, GWHGAORA064761

Synthase (3):
GWHGAORA012398, GWHGAORA018198, GWHGAORA052360

Synthase (3):
GWHGAORA001274, GWHGAORA012378, GWHGAORA037330

MapMan bin: Cell wall organisation > cutin and suberin > cutin polyester biosynthesis
Identifier: 21.9.5
Parent bin: Cell wall organisation > cutin and suberin
Child terms with annotated genes: Cell wall organisation > cutin and suberin > cutin polyester biosynthesis > lysophospholipase (BDG) (12); Cell wall organisation > cutin and suberin > cutin polyester biosynthesis > cutin synthase (CD) (3); Cell wall organisation > cutin and suberin > cutin polyester biosynthesis > cutin synthase (DCR) (3)
